Methylglyoxal Metabolism in Rubritalea marina DSM 17716
Subsystem of EMBL GEMs Rubritalea marina DSM 17716, a genome-scale metabolic model of Rubritalea marina DSM 17716. It holds 3 reactions and 2 genes.
The model file names no subsystems; reactions are grouped by the subsystem or pathway that their identifiers have in BiGG, VMH, KEGG or MetaCyc, so a group may be only a fragment of its pathway.

- Dihydroxyacetone phosphate → Methylglyoxal + Phosphate in the cytosol. Methylglyoxal synthase (EC 4.2.3.3), encoded by WP_083912911.1 (can also be spontaneous).
- H+ + Methylglyoxal + NADPH → L-Lactaldehyde + NADP+ in the cytosol. L-Lactaldehyde:NADP+ 1-oxidoreductase (EC 1.2.1.49), no gene assigned.
- Reduced glutathione + Methylglyoxal → (R)-S-Lactoylglutathione in the cytosol. Lactoylglutathione lyase (EC 4.4.1.5), encoded by WP_018969207.1.

Genes: WP_018969207.1, WP_083912911.1